Heme biosynthesis in Methanocaldococcus jannaschii DSM 2661

Genome GCF_000091665.1 (Euryarchaeota); 8 of 14 orthologous groups present.

- GlnS, Glutamyl-tRNA synthetase (COG0008; EC 6.1.1.17): MJ_RS07365 (WP_010870894.1, 553 aa)
- HemA, Glutamyl-tRNA reductase (COG0373; EC 1.2.1.70): MJ_RS00750 (WP_010869638.1, 392 aa)
- HemL, Glutamate-1-semialdehyde aminotransferase (COG0001; EC 5.4.3.8): MJ_RS03185 (WP_064496557.1, 426 aa)
- HemB, Delta-aminolevulinic acid dehydratase (porphobilinogen synthase) (COG0113; EC 4.2.1.24): MJ_RS03400 (WP_064496568.1, 326 aa)
- HemC, Porphobilinogen deaminase (COG0181; EC 2.5.1.61): MJ_RS03000 (WP_010870073.1, 292 aa)
- HemD, Uroporphyrinogen-III synthase (COG1587; EC 4.2.1.75): MJ_RS05345 (WP_010870508.1, 240 aa)
- FldA, Protoporphyrinogen IX dehydrogenase (menaquionone) (COG0716; EC 1.3.5.3): MJ_RS01575 (WP_010869796.1, 150 aa)
- CysG2, Siroheme synthase (precorrin-2 oxidase/ferrochelatase domain) (COG1648; EC 1.3.1.76): MJ_RS00735 (WP_010869635.1, 206 aa)
Not found in this genome: HemE (COG0407), HemF (COG0408), HemN (COG0635), HemY (COG1232), HemJ (COG1981), HemH (COG0276)
